# Photosynthesis > photophosphorylation > photosystem II > photosynthetic acclimation

Organism: Secale cereale
Source: MapMan bin assignment (PLAZA 5.0)

Photosynthesis > photophosphorylation > photosystem II > photosynthetic acclimation > regulatory phosphorylation (5):
- GWHGASIY004642
- GWHGASIY003920
- GWHGASIY013611
- GWHGASIY014915
- GWHGASIY007204

Photosynthesis > photophosphorylation > photosystem II > photosynthetic acclimation > regulatory acetylation (2):
- GWHGASIY003946
- GWHGASIY001418

Photosynthesis > photophosphorylation > photosystem II > photosynthetic acclimation > non-photochemical quenching (NPQ) (10):
- GWHGASIY018232
- GWHGASIY008610
- GWHGASIY019633
- GWHGASIY039636
- GWHGASIY039635
- GWHGASIY011135
- GWHGASIY016832
- GWHGASIY038895
- GWHGASIY038893
- GWHGASIY039181

Photosynthesis > photophosphorylation > photosystem II > photosynthetic acclimation > thylakoid grana stacking (13):
GWHGASIY002481, GWHGASIY007722, GWHGASIY008102, GWHGASIY015053, GWHGASIY020197, GWHGASIY020198, GWHGASIY020363, GWHGASIY021025, GWHGASIY021026, GWHGASIY024779, GWHGASIY026501, GWHGASIY032806, GWHGASIY032953

Photosynthesis > photophosphorylation > photosystem II > photosynthetic acclimation > acclimation factor activities (7):
- GWHGASIY011693
- GWHGASIY017729
- GWHGASIY032119
- GWHGASIY038627
- GWHGASIY039197
- GWHGASIY040539
- GWHGASIY043671

Identifier: 1.1.1.5
Parent bin: Photosynthesis > photophosphorylation > photosystem II
Child terms with annotated genes: Photosynthesis > photophosphorylation > photosystem II > photosynthetic acclimation > regulatory phosphorylation (5); Photosynthesis > photophosphorylation > photosystem II > photosynthetic acclimation > regulatory acetylation (2); Photosynthesis > photophosphorylation > photosystem II > photosynthetic acclimation > non-photochemical quenching (NPQ) (10); Photosynthesis > photophosphorylation > photosystem II > photosynthetic acclimation > thylakoid grana stacking (13); Photosynthesis > photophosphorylation > photosystem II > photosynthetic acclimation > acclimation factor activities (7)
